Pathway: Cysteine and methionine metabolism - Loktanella salsilacus
KEGG pathway lsal00270
Organism: Loktanella salsilacus (Prokaryotes > Bacteria > Alphaproteobacteria > Loktanella)
Projected from a reference pathway through KEGG orthologs, so not all of it need apply to this organism.
Class: Metabolism > Amino acid metabolism

## Methionine biosynthesis, aspartate => homoserine => methionine (module M00017, complete in this genome)
Step 1: L-Aspartate => 4-Phospho-L-aspartate. ATP + L-Aspartate <=> ADP + 4-Phospho-L-aspartate (R00480, EC 2.7.2.4). Catalysed by aspartate kinase: KBK07_12825.
Step 2: 4-Phospho-L-aspartate => L-Aspartate 4-semialdehyde. L-Aspartate 4-semialdehyde + Orthophosphate + NADP+ <=> 4-Phospho-L-aspartate + NADPH + H+ (R02291, EC 1.2.1.11). Catalysed by aspartate-semialdehyde dehydrogenase: KBK07_11875.
Step 3: L-Aspartate 4-semialdehyde <=> L-Homoserine. L-Homoserine + NAD+ <=> L-Aspartate 4-semialdehyde + NADH + H+ (R01773, EC 1.1.1.3). Catalysed by homoserine dehydrogenase: KBK07_04510. Alternatively: L-Homoserine + NADP+ <=> L-Aspartate 4-semialdehyde + NADPH + H+ (R01775, EC 1.1.1.3). Catalysed by homoserine dehydrogenase: KBK07_04510.
Step 4: L-Homoserine <=> O-Succinyl-L-homoserine. Succinyl-CoA + L-Homoserine <=> CoA + O-Succinyl-L-homoserine (R01777, EC 2.3.1.46). Catalysed by homoserine O-succinyltransferase/O-acetyltransferase: KBK07_08050.
Step 5: O-Succinyl-L-homoserine => L-Cystathionine. O-Succinyl-L-homoserine + L-Cysteine <=> L-Cystathionine + Succinate (R03260, EC 2.5.1.48). Catalysed by cystathionine gamma-synthase: KBK07_07755.
Step 6: From the product of step 3: L-Homoserine => O-Phospho-L-homoserine. Reaction R01771. No gene is listed for this step.
Step 7: O-Phospho-L-homoserine => L-Cystathionine. Reaction R13363. No gene is listed for this step.
Step 8: L-Cystathionine => L-Homocysteine. L-Cystathionine + H2O <=> L-Homocysteine + Ammonia + Pyruvate (R01286, EC 4.4.1.13). Catalysed by cysteine-S-conjugate beta-lyase: KBK07_02655.
Step 9: L-Homocysteine => L-Methionine. 5-Methyltetrahydrofolate + L-Homocysteine <=> Tetrahydrofolate + L-Methionine (R00946, EC 2.1.1.13). Catalysed by 5-methyltetrahydrofolate--homocysteine methyltransferase: KBK07_06285, bmt (KBK07_07590).

## Cysteine biosynthesis, serine => cysteine (module M00021, complete in this genome)
Step 1: L-Serine <=> O-Acetyl-L-serine. L-Serine + Acetyl-CoA <=> O-Acetyl-L-serine + CoA (R00586, EC 2.3.1.30). Catalysed by serine O-acetyltransferase: cysE (KBK07_08420).
Step 2: O-Acetyl-L-serine + Hydrogen sulfide => L-Cysteine. O-Acetyl-L-serine + Hydrogen sulfide <=> L-Cysteine + Acetate (R00897, EC 2.5.1.47). Catalysed by cysteine synthase: KBK07_06975.

## Methionine degradation (module M00035, partly present)
Step 1: L-Methionine => S-Adenosyl-L-methionine. Orthophosphate + Diphosphate + S-Adenosyl-L-methionine <=> ATP + L-Methionine + H2O (R00177, EC 2.5.1.6). Catalysed by S-adenosylmethionine synthetase: metK (KBK07_03280).
Step 2: S-Adenosyl-L-methionine => S-Adenosyl-L-homocysteine. S-Adenosyl-L-methionine + DNA cytosine <=> S-Adenosyl-L-homocysteine + 5-Methylcytosine in DNA (R04858, EC 2.1.1.37). Catalysed by DNA (cytosine-5)-methyltransferase 1: KBK07_08870.
Step 3: S-Adenosyl-L-homocysteine => L-Homocysteine. S-Adenosyl-L-homocysteine + H2O <=> Adenosine + L-Homocysteine (R00192, EC 3.13.2.1). Catalysed by adenosylhomocysteinase: KBK07_15350.
Step 4: L-Serine + L-Homocysteine => L-Cystathionine. Reaction R01290. No gene is listed for this step.

## Further reactions
* 5'-Methylthioadenosine => S-Methyl-5-thio-D-ribose 1-phosphate. 5'-Methylthioadenosine + Orthophosphate <=> Adenine + S-Methyl-5-thio-D-ribose 1-phosphate (R01402, EC 2.4.2.28). Catalysed by 5'-methylthioadenosine phosphorylase: KBK07_12875; purine-nucleoside/S-methyl-5'-thioadenosine phosphorylase / adenosine deaminase: pgeF (KBK07_01790).
* 4-Methylthio-2-oxobutanoic acid => L-Methionine. 4-Methylthio-2-oxobutanoic acid + L-Glutamate <=> L-Methionine + 2-Oxoglutarate (R07396, EC 2.6.1.57). Catalysed by aromatic-amino-acid transaminase: KBK07_02455.
* Methanethiol => L-Methionine. O-Acetyl-L-homoserine + Methanethiol <=> L-Methionine + Acetate (R00651, EC 2.5.1.49). Catalysed by O-acetylhomoserine (thiol)-lyase: KBK07_04025.
* S-Adenosyl-L-methionine => N-Acyl-L-homoserine lactone + 5'-Methylthioadenosine. Acyl-[acyl-carrier protein] + S-Adenosyl-L-methionine <=> Acyl-carrier protein + 5'-Methylthioadenosine + N-Acyl-L-homoserine lactone (R08940, EC 2.3.1.184). Catalysed by acyl homoserine lactone synthase: KBK07_01500.
* L-Homoserine => O-Acetyl-L-homoserine. Acetyl-CoA + L-Homoserine <=> CoA + O-Acetyl-L-homoserine (R01776, EC 2.3.1.31). Catalysed by homoserine O-succinyltransferase/O-acetyltransferase: KBK07_08050.
* O-Acetyl-L-homoserine => L-Homocysteine. O-Acetyl-L-homoserine + Hydrogen sulfide <=> L-Homocysteine + Acetate (R01287, EC 2.5.1.49). Catalysed by O-acetylhomoserine (thiol)-lyase: KBK07_04025.
* O-Acetyl-L-homoserine => L-Homocysteine. O-Acetyl-L-homoserine + Thiosulfate + Thioredoxin + H+ <=> L-Homocysteine + Sulfite + Thioredoxin disulfide + Acetate (R02026). Catalysed by cystathionine gamma-synthase: KBK07_07755; O-acetylhomoserine (thiol)-lyase: KBK07_04025.
* O-Acetyl-L-homoserine => L-Cystathionine. O-Acetyl-L-homoserine + L-Cysteine <=> L-Cystathionine + Acetate (R03217, EC 2.5.1.48). Catalysed by cystathionine gamma-synthase: KBK07_07755.
* O-Succinyl-L-homoserine => 2-Oxobutanoate. O-Succinyl-L-homoserine + H2O <=> 2-Oxobutanoate + Succinate + Ammonia (R00999, EC 2.5.1.48). Catalysed by cystathionine gamma-synthase: KBK07_07755.
* 2-Oxobutanoate <=> (S)-2-Aminobutanoate. (S)-2-Aminobutanoate + 2-Oxoglutarate <=> 2-Oxobutanoate + L-Glutamate (R10991, EC 2.6.1.42). Catalysed by branched-chain amino acid aminotransferase: KBK07_01565, KBK07_14825.
* (S)-2-Aminobutanoate => gamma-L-Glutamyl-L-2-aminobutyrate. ATP + L-Glutamate + (S)-2-Aminobutanoate <=> ADP + Orthophosphate + gamma-L-Glutamyl-L-2-aminobutyrate (R10993, EC 6.3.2.2). Catalysed by glutamate---cysteine ligase: KBK07_11640.
* gamma-L-Glutamyl-L-2-aminobutyrate => Ophthalmate. ATP + gamma-L-Glutamyl-L-2-aminobutyrate + Glycine <=> ADP + Orthophosphate + Ophthalmate (R10994, EC 6.3.2.3). Catalysed by glutathione synthase: gshB (KBK07_01610).
* O-Succinyl-L-homoserine => L-Homocysteine. O-Succinyl-L-homoserine + Hydrogen sulfide <=> L-Homocysteine + Succinate (R01288, EC 2.5.1.48, 2.5.1.-). Catalysed by cystathionine gamma-synthase: KBK07_07755; O-succinylhomoserine sulfhydrylase: metZ (KBK07_10260).
* L-Cysteine <=> Pyruvate. L-Cysteine + H2O <=> Hydrogen sulfide + Pyruvate + Ammonia (R00782, EC 4.4.1.13). Catalysed by cysteine-S-conjugate beta-lyase: KBK07_02655.
* 3-Sulfino-L-alanine => 3-Sulfinylpyruvate. 3-Sulfino-L-alanine + 2-Oxoglutarate <=> 3-Sulfinylpyruvate + L-Glutamate (R02619, EC 2.6.1.1). Catalysed by aspartate aminotransferase: KBK07_03740.
* Mercaptopyruvate => Pyruvate. Mercaptopyruvate + Thioredoxin <=> Hydrogen sulfide + Pyruvate + Thioredoxin disulfide (R03105, EC 2.8.1.2). Catalysed by thiosulfate/3-mercaptopyruvate sulfurtransferase: sseA (KBK07_02460).
* L-Cysteine <=> Mercaptopyruvate. L-Cysteine + 2-Oxoglutarate <=> Mercaptopyruvate + Glutamate (R00896, EC 2.6.1.1). Catalysed by aspartate aminotransferase: KBK07_03740.
* L-Cysteate <=> 3-Sulfopyruvate. L-Cysteate + 2-Oxoglutarate <=> 3-Sulfopyruvate + L-Glutamate (R02433, EC 2.6.1.1). Catalysed by aspartate aminotransferase: KBK07_03740.
* L-Cystine => Thiocysteine. L-Cystine + H2O <=> Pyruvate + Ammonia + Thiocysteine (R02408, EC 4.4.1.13). Catalysed by cysteine-S-conjugate beta-lyase: KBK07_02655.
* L-Serine => Dehydroalanine. L-Serine <=> Dehydroalanine + H2O (R00590, EC 4.3.1.17). Catalysed by L-serine dehydratase: KBK07_03920.
* O-Phospho-L-serine <=> 3-Phosphonooxypyruvate. O-Phospho-L-serine + 2-Oxoglutarate <=> 3-Phosphonooxypyruvate + L-Glutamate (R04173, EC 2.6.1.52). Catalysed by phosphoserine aminotransferase: KBK07_14760.
* 3-Phosphonooxypyruvate <=> 3-Phospho-D-glycerate. 3-Phospho-D-glycerate + NAD+ <=> 3-Phosphonooxypyruvate + NADH + H+ (R01513, EC 1.1.1.95). Catalysed by D-3-phosphoglycerate dehydrogenase / 2-oxoglutarate reductase: KBK07_14755.
* O-Phospho-L-serine => L-Cysteine. O-Phospho-L-serine + Hydrogen sulfide <=> L-Cysteine + Orthophosphate (R07274, EC 2.5.1.47). Catalysed by cysteine synthase: KBK07_06975.
* L-Methionine S-oxide => L-Methionine. L-Methionine + Thioredoxin disulfide + H2O <=> L-Methionine S-oxide + Thioredoxin (R02025, EC 1.8.4.14). Catalysed by L-methionine (R)-S-oxide reductase: KBK07_15620.
* (2R)-3-Sulfolactate <=> 3-Sulfopyruvate. (2R)-3-Sulfolactate + NAD+ <=> 3-Sulfopyruvate + NADH + H+ (R07136, EC 1.1.1.37). Catalysed by malate dehydrogenase: mdh (KBK07_01395).

## Modules complete in this genome
* Cysteine biosynthesis, serine => cysteine (M00021)
* Methionine biosynthesis, aspartate => homoserine => methionine (M00017)
